A KEGG organism pathway
Organism: Thauera aminoaromatica (Prokaryotes > Bacteria > Betaproteobacteria > Thauera)
Genes are placed on KEGG's reference pathway by orthology. The organism may not use every step.

## Reactions
- L-Arginine <=> D-Arginine (R00567, EC 5.1.1.10). Catalysed by amino-acid racemase: Tmz1t_3053.
- L-Alanine <=> D-Alanine (R00401, EC 5.1.1.1). Catalysed by alanine racemase: Tmz1t_3995.
- D-Alanine => D-Alanyl-D-alanine. ATP + 2 D-Alanine <=> ADP + Orthophosphate + D-Alanyl-D-alanine (R01150, EC 6.3.2.4). Catalysed by D-alanine-D-alanine ligase: Tmz1t_3425.
- L-Glutamine <=> D-Glutamine (R00579, EC 5.1.1.10). Catalysed by amino-acid racemase: Tmz1t_3053.
- D-Glutamate => UDP-N-acetylmuramoyl-L-alanyl-D-glutamate. ATP + UDP-N-acetylmuramoyl-L-alanine + D-Glutamate <=> ADP + Orthophosphate + UDP-N-acetylmuramoyl-L-alanyl-D-glutamate (R02783, EC 6.3.2.9). Catalysed by UDP-N-acetylmuramoylalanine--D-glutamate ligase: Tmz1t_3429.
- L-Glutamate <=> D-Glutamate (R00260, EC 5.1.1.3). Catalysed by glutamate racemase: Tmz1t_1238.
- L-Serine <=> D-Serine (R00589, EC 5.1.1.10). Catalysed by amino-acid racemase: Tmz1t_3053.
- L-Ornithine <=> D-Ornithine (R00672, EC 5.1.1.10). Catalysed by amino-acid racemase: Tmz1t_3053.
- D-Phenylalanine => Phenylpyruvate. D-Phenylalanine + H2O + Quinone <=> Phenylpyruvate + Ammonia + Hydroquinone (R01374, EC 1.4.5.1). Catalysed by D-amino-acid dehydrogenase: Tmz1t_1408, Tmz1t_3994.
- L-Cysteine <=> D-Cysteine (R00903, EC 5.1.1.10). Catalysed by amino-acid racemase: Tmz1t_3053.
- LL-2,6-Diaminoheptanedioate <=> meso-2,6-Diaminoheptanedioate (R02735, EC 5.1.1.7). Catalysed by diaminopimelate epimerase: Tmz1t_3837.
- meso-2,6-Diaminoheptanedioate => L-Lysine. meso-2,6-Diaminoheptanedioate <=> L-Lysine + CO2 (R00451, EC 4.1.1.20). Catalysed by diaminopimelate decarboxylase: Tmz1t_0830, Tmz1t_1392.
- L-Lysine <=> D-Lysine (R00460, EC 5.1.1.10). Catalysed by amino-acid racemase: Tmz1t_3053.

The pathway described above: D-Amino acid metabolism - Thauera aminoaromatica
KEGG pathway tmz00470
Class: Metabolism > Metabolism of other amino acids
